Organism: Acer truncatum
Source: MapMan bin assignment (PLAZA 5.0)

Plastidial exonuclease (2):
Atru.chr13.1806, Atru.chr13.1816

Mitochondrial exonuclease (1):
Atru.chr4.1396

MapMan bin: Cell cycle organisation > organellar DNA replication > RNA primer removal
Identifier: 13.5.6
Parent bin: Cell cycle organisation > organellar DNA replication
Child terms with annotated genes: Cell cycle organisation > organellar DNA replication > RNA primer removal > plastidial RNA exonuclease (2); Cell cycle organisation > organellar DNA replication > RNA primer removal > mitochondrial RNA exonuclease (1)
